EMBL GEMs Alcanivorax dieselolei B5: Transport, Outer Membrane Porin
Organism: Alcanivorax dieselolei B5
67 reactions and 2 genes.
The model file names no subsystems; reactions are grouped by the subsystem or pathway that their identifiers have in BiGG, VMH, KEGG or MetaCyc, so a group may be only a fragment of its pathway.

1. 23cAMP transport via diffusion (extracellular to periplasm) (23CAMPtex)
   2',3'-Cyclic AMP [extracellular space] ⇌ 2',3'-Cyclic AMP [periplasm]

2. 23cCMP transport via diffusion (extracellular to periplasm) (23CCMPtex)
   2',3'-Cyclic CMP [extracellular space] ⇌ 2',3'-Cyclic CMP [periplasm]

3. 23cGMP transport via diffusion (extracellular to periplasm) (23CGMPtex)
   2',3'-Cyclic GMP [extracellular space] ⇌ 2',3'-Cyclic GMP [periplasm]

4. 23cUMP transport via diffusion (extracellular to periplasm) (23CUMPtex)
   2',3'-Cyclic UMP [extracellular space] ⇌ 2',3'-Cyclic UMP [periplasm]

5. Acetoacetate transport via diffusion (extracellular to periplasm) (ACACtex)
   Acetoacetate [extracellular space] ⇌ Acetoacetate [periplasm]

6. Acetate transport via diffusion (extracellular to periplasm) (ACtex)
   Acetate [extracellular space] ⇌ Acetate [periplasm]
   Genes: WP_051015603.1

7. D-alanyl-D-alanine (DalaDala) transport via diffusion (extracellular to periplasm) (ALAALAtex)
   D-Alanyl-D-alanine [extracellular space] ⇌ D-Alanyl-D-alanine [periplasm]

8. L-arginine transport via diffusion (extracellular to periplasm) (ARGtex)
   L-Arginine [extracellular space] ⇌ L-Arginine [periplasm]

9. Arsenite transport via diffusion (extracellular to periplasm) (ASO3tex)
   Arsenite [extracellular space] ⇌ Arsenite [periplasm]

10. Butyrate transport via diffusion (extracellular to periplasm) (BUTtex)
   Butyrate (n-C4:0) [extracellular space] ⇌ Butyrate (n-C4:0) [periplasm]
   Genes: WP_051015603.1

11. Calcium (Ca+2) transport via diffusion (extracellular to periplasm) (CA2tex), EC 3.6.3.8
   Calcium [extracellular space] ⇌ Calcium [periplasm]
   Genes: WP_051015603.1

12. Cadmium (Cd+2) transport via diffusion (extracellular to periplasm) (CD2tex)
   Cadmium [extracellular space] ⇌ Cadmium [periplasm]
   Genes: WP_051015603.1

13. Choline transport via diffusion (extracellular to periplasm) (CHLtex)
   Choline [extracellular space] ⇌ Choline [periplasm]

14. Chloride (Cl-1) transport via diffusion (extracellular to periplasm) (CLtex)
   Chloride [extracellular space] ⇌ Chloride [periplasm]
   Genes: WP_051015603.1

15. CO2 transport via diffusion (extracellular to periplasm) (CO2tex)
   CO2 [extracellular space] ⇌ CO2 [periplasm]
   Genes: WP_051015603.1

16. Cobalt (Co+2) transport via diffusion (extracellular to periplasm) (COBALT2tex)
   Co2+ [extracellular space] ⇌ Co2+ [periplasm]
   Genes: WP_051015603.1

17. Cytosine transport via diffusion (extracellular to periplasm) (CSNtex)
   Cytosine [extracellular space] ⇌ Cytosine [periplasm]

18. Copper (Cu+2) transport via diffusion (extracellular to periplasm) (CU2tex)
   Cu2+ [extracellular space] ⇌ Cu2+ [periplasm]
   Genes: WP_051015603.1

19. Copper (Cu+1) transport via diffusion (extracellular to periplasm) (CUtex)
   Cu+ [extracellular space] ⇌ Cu+ [periplasm]
   Genes: WP_051015603.1

20. Cytidine transport via diffusion (extracellular to periplasm) (CYTDtex)
   Cytidine [extracellular space] ⇌ Cytidine [periplasm]

21. Decanoate transport via diffusion (extracellular to periplasm) (DCAtex)
   Decanoate (n-C10:0) [extracellular space] ⇌ Decanoate (n-C10:0) [periplasm]

22. Ethanol transport via diffusion (extracellular to periplasm) (ETOHtex)
   Ethanol [extracellular space] ⇌ Ethanol [periplasm]
   Genes: WP_051015603.1

23. Iron (II) transport via diffusion (extracellular to periplasm) (FE2tex)
   Fe2+ [extracellular space] ⇌ Fe2+ [periplasm]
   Genes: WP_051015603.1

24. Iron (III) transport via diffusion (extracellular to periplasm) (FE3tex)
   Fe3+ [extracellular space] ⇌ Fe3+ [periplasm]
   Genes: WP_051015603.1

25. Ferrioxamine B transport via diffusion extracellular to periplasm (FEROXBtex)
   Ferrioxamine-B [extracellular space] ⇌ Ferrioxamine-B [periplasm]

26. Formamide transport via diffusion extracellular to periplasm (FOAMtex)
   Formamide [extracellular space] ⇌ Formamide [periplasm]

27. Formate transport via diffusion (extracellular to periplasm) (FORtex)
   Formate [extracellular space] ⇌ Formate [periplasm]
   Genes: WP_051015603.1

28. Glycero-3-phosphoethanolamine transport via diffusion (extracellular to periplasm) (G3PEtex)
   Sn-Glycero-3-phosphoethanolamine [extracellular space] ⇌ Sn-Glycero-3-phosphoethanolamine [periplasm]

29. D-galacturonate transport via diffusion (extracellular to periplasm) (GALURtex)
   D-Galacturonate [extracellular space] ⇌ D-Galacturonate [periplasm]
   Genes: WP_051015603.1

30. D-gluconate transport via diffusion (extracellular to periplasm) (GLCNtex)
   D-Gluconate [extracellular space] ⇌ D-Gluconate [periplasm]

31. Glucose transport via diffusion (extracellular to periplasm) (GLCtex)
   D-Glucose [extracellular space] ⇌ D-Glucose [periplasm]

32. D-glucuronat transport via diffusion (extracellular to periplasm) (GLCURtex)
   D-Glucuronate [extracellular space] ⇌ D-Glucuronate [periplasm]
   Genes: WP_051015603.1

33. Glycerol transport via diffusion (extracellular to periplasm) (GLYCtex)
   Glycerol [extracellular space] ⇌ Glycerol [periplasm]
   Genes: WP_051015603.1

34. H2O transport via diffusion (extracellular to periplasm) (H2Otex)
   H2O [extracellular space] ⇌ H2O [periplasm]
   Genes: WP_014994500.1 or WP_051015603.1 (can also be spontaneous)

35. Hydrogen transport via diffusion (extracellular to periplasm) (H2tex)
   H2 [extracellular space] ⇌ H2 [periplasm]
   Genes: WP_051015603.1

36. Proton transport via diffusion (extracellular to periplasm) (Htex)
   H+ [extracellular space] ⇌ H+ [periplasm]
   Genes: WP_051015603.1

37. Hypoxanthine transport via diffusion (extracellular to periplasm) (HYXNtex)
   Hypoxanthine [extracellular space] ⇌ Hypoxanthine [periplasm]
   Genes: WP_051015603.1

38. Citrate transport via diffusion extracellular to periplasm (ICITtex)
   Isocitrate [extracellular space] ⇌ Isocitrate [periplasm]

39. L-isoleucine transport via diffusion (extracellular to periplasm) (ILEtex)
   L-Isoleucine [extracellular space] ⇌ L-Isoleucine [periplasm]
   Genes: WP_051015603.1

40. Potassium transport via diffusion (extracellular to periplasm) (Ktex)
   Potassium [extracellular space] ⇌ Potassium [periplasm]
   Genes: WP_051015603.1

41. L-leucine transport via diffusion (extracellular to periplasm) (LEUtex)
   L-Leucine [extracellular space] ⇌ L-Leucine [periplasm]
   Genes: WP_051015603.1

42. L-lysine transport via diffusion (extracellular to periplasm) (LYStex)
   L-Lysine [extracellular space] ⇌ L-Lysine [periplasm]
   Genes: WP_051015603.1

43. Methanol transport via diffusion (extracellular to periplasm) (MEOHtex)
   Methanol [extracellular space] ⇌ Methanol [periplasm]
   Genes: WP_051015603.1

44. Magnesium (Mg+2) transport via diffusion (extracellular to periplasm) (MG2tex)
   Magnesium [extracellular space] ⇌ Magnesium [periplasm]
   Genes: WP_051015603.1

45. Manganese (Mn+2) transport via diffusion (extracellular to periplasm) (MNtex)
   Mn2+ [extracellular space] ⇌ Mn2+ [periplasm]
   Genes: WP_051015603.1

46. Molybdate transport via diffusion (extracellular to periplasm) (MOBDtex)
   Molybdate [extracellular space] ⇌ Molybdate [periplasm]
   Genes: WP_051015603.1

47. Nitrious oxide transport via diffusion (extracellular to periplasm) (N2Otex)
   Nitrous oxide [extracellular space] ⇌ Nitrous oxide [periplasm]

48. Sodium transport via diffusion (extracellular to periplasm) (NAtex)
   Sodium [extracellular space] ⇌ Sodium [periplasm]
   Genes: WP_051015603.1

49. Ammonia transport via diffusion (extracellular to periplasm) (NH4tex)
   Ammonium [extracellular space] ⇌ Ammonium [periplasm]
   Genes: WP_051015603.1 (can also be spontaneous)

50. Nickel transport via diffusion (extracellular to periplasm) (NI2tex)
   Nickel [extracellular space] ⇌ Nickel [periplasm]
   Genes: WP_051015603.1

51. Nitrite transport via diffusion (extracellular to periplasm) (NO2tex)
   Nitrite [extracellular space] ⇌ Nitrite [periplasm]
   Genes: WP_051015603.1

52. Nitrate transport via diffusion (extracellular to periplasm) (NO3tex)
   Nitrate [extracellular space] ⇌ Nitrate [periplasm]
   Genes: WP_051015603.1

53. Nitric oxide transport via diffusion (extracellular to periplasm) (NOtex)
   Nitric oxide [extracellular space] ⇌ Nitric oxide [periplasm]

54. Octanoate transport via diffusion (extracellular to periplasm) (OCTAtex)
   Octanoate (n-C8:0) [extracellular space] ⇌ Octanoate (n-C8:0) [periplasm]

55. Phosphate transport via diffusion (extracellular to periplasm) (PItex)
   Phosphate [extracellular space] ⇌ Phosphate [periplasm]
   Genes: WP_051015603.1

56. Propionate transport via diffusion (PPAtex)
   Propionate (n-C3:0) [extracellular space] ⇌ Propionate (n-C3:0) [periplasm]
   Genes: WP_051015603.1

57. L-Prolinylglycine transport via diffusion (extracellular to periplasm) (PROGLYtex)
   L-Prolinylglycine [extracellular space] ⇌ L-Prolinylglycine [periplasm]

58. Pyridoxamine transport via diffusion (extracellular) (PYDAMtex)
   Pyridoxamine [extracellular space] ⇌ Pyridoxamine [periplasm]

59. Pyruvate transport via diffusion (extracellular to periplasm) (PYRtex)
   Pyruvate [extracellular space] ⇌ Pyruvate [periplasm]
   Genes: WP_051015603.1

60. Ribose transport via diffusion (extracellular to periplasm) (RIBtex)
   D-Ribose [extracellular space] ⇌ D-Ribose [periplasm]

61. D-sorbitol transport via diffusion (extracellular to periplasm) (SBTtex)
   D-Sorbitol [extracellular space] ⇌ D-Sorbitol [periplasm]

62. Sulfate transport via diffusion (extracellular to periplasm) (SO4tex)
   Sulfate [extracellular space] ⇌ Sulfate [periplasm]
   Genes: WP_051015603.1

63. Sulfoaceate transport via diffusion (extracellular to periplasm) (SULFACtex)
   Sulfoacetate [extracellular space] ⇌ Sulfoacetate [periplasm]
   Genes: WP_051015603.1

64. Taurine transport via diffusion (extracellular to periplasm) (TAURtex)
   Taurine [extracellular space] ⇌ Taurine [periplasm]
   Genes: WP_051015603.1

65. Thiosulfate transport via diffusion (extracellular to periplasm) (TSULtex)
   Thiosulfate [extracellular space] ⇌ Thiosulfate [periplasm]
   Genes: WP_051015603.1

66. L-valine transport via diffusion (extracellular to periplasm) (VALtex)
   L-Valine [extracellular space] ⇌ L-Valine [periplasm]
   Genes: WP_051015603.1

67. Zinc (Zn+2) transport via diffusion (extracellular to periplasm) (Zn2tex)
   Zinc [extracellular space] ⇌ Zinc [periplasm]
   Genes: WP_051015603.1